# Shtn1
Organism: Mus musculus (translated from human by orthology)
Evidence: text mining, prediction, high-throughput screens or automatic expansion of pathway diagrams; not curated as such by hand
Identifier: Q8K2Q9
Protein name: Shootin-1

Text-mined or predicted regulation:
- Ntn1 (Netrin-1) acts on Shtn1 [RLIMS-P, Sparser; PMID 26261183]
- Transcription factors without a cited paper, each regulates transcription of Shtn1: Bach1, Jun, Nfe2l1, Nfe2l2, Sox10, Zfx [ReMap, DoRothEA confidence D]; Cebpa, Tfap2c [JASPAR, PAZAR, DoRothEA confidence C]; Ctcf, E2f1, Egr1, Fos, Foxa1, Gata2, Gata3, Hnf4a, Mitf, Stat1, Tal1 [PAZAR, DoRothEA confidence D]
- Phosphorylation at Ser101 by Ntn1 [Sparser; PMID 26261183]
- Phosphorylation at Ser249 by Ntn1 [RLIMS-P, Sparser; PMID 26261183]